Organism: Alternaria alternata. Proteins placed by automatic annotation (unreviewed entries).

Sub-pathway: (4-hydroxyphenyl)pyruvate from prephenate (NADP(+) route)
Step 1 of 1: prephenate dehydrogenase (NADP(+)) (EC 1.3.1.13). Genes: CC77DRAFT_1017399 (A0A177DWC2)
  prephenate + NADP(+) = 3-(4-hydroxyphenyl)pyruvate + CO2 + NADPH [RHEA:21640]

Pathway: L-tyrosine biosynthesis (amino-acid biosynthesis) in Alternaria alternata.
